Adenosylcobalamin biosynthesis in Sphingobium herbicidovorans NBRC 16415

Class: Cofactor biosynthesis. Proteins placed by automatic annotation (unreviewed entries).

Sub-pathway: cob(II)yrinate a,c-diamide from sirohydrochlorin (anaerobic route)
Step 10 of 10: cobyrinate a,c-diamide synthase (glutamine-hydrolyzing) (EC 6.3.5.11). Genes: cobB_1 (BV98_001182, A0A086PC71)
  cob(II)yrinate + 2 L-glutamine + 2 ATP + 2 H2O = cob(II)yrinate a,c diamide + 2 L-glutamate + 2 ADP + 2 phosphate + 2 H(+) [RHEA:26289]

Sub-pathway: adenosylcobalamin from cob(II)yrinate a,c-diamide
Step 2 of 7: corrinoid adenosyltransferase (EC 2.5.1.17). Genes: BV98_003093 (A0A086P797), BV98_001193 (A0A086PC82)
  2 cob(II)alamin + reduced [electron-transfer flavoprotein] + 2 ATP = 2 adenosylcob(III)alamin + 2 triphosphate + oxidized [electron-transfer flavoprotein] + 3 H(+) [RHEA:28671]
  2 cob(II)yrinate a,c diamide + reduced [electron-transfer flavoprotein] + 2 ATP = 2 adenosylcob(III)yrinate a,c-diamide + 2 triphosphate + oxidized [electron-transfer flavoprotein] + 3 H(+) [RHEA:11528]
Step 5 of 7: adenosylcobinamide-phosphate guanylyltransferase (EC 2.7.7.62); adenosylcobinamide kinase (EC 2.7.1.156). Genes: BV98_001206 (A0A086PC95)
  adenosylcob(III)inamide phosphate + GTP + H(+) = adenosylcob(III)inamide-GDP + diphosphate [RHEA:22712]
  adenosylcob(III)inamide + ATP = adenosylcob(III)inamide phosphate + ADP + H(+) [RHEA:15769]
  adenosylcob(III)inamide + GTP = adenosylcob(III)inamide phosphate + GDP + H(+) [RHEA:15765]
Step 7 of 7: adenosylcobinamide-GDP ribazoletransferase (EC 2.7.8.26). Genes: cobS (BV98_001203, A0A086PC92)
  alpha-ribazole 5'-phosphate + adenosylcob(III)inamide-GDP = adenosylcob(III)alamin 5'-phosphate + GMP + H(+) [RHEA:23560]
  alpha-ribazole + adenosylcob(III)inamide-GDP = adenosylcob(III)alamin + GMP + H(+) [RHEA:16049]

Not placed at a step:
Other members. Genes: cobQ_2 (BV98_003511, A0A086P5K7), cobQ_1 (BV98_002653, A0A086P817), BV98_001183 (A0A086PC72), BV98_001185 (A0A086PC74), BV98_001186 (A0A086PC75), BV98_001187 (A0A086PC76), BV98_001188 (A0A086PC77), cobH (BV98_001189, A0A086PC78), cobD (BV98_001205, A0A086PC94)
